# Tryptophan metabolism - Paracoccus fistulariae
KEGG pathway pfis00380
Organism: Paracoccus fistulariae (Prokaryotes > Bacteria > Alphaproteobacteria > Paracoccus)
The steps and any description are KEGG's general ones. This genome's genes are matched to them by orthology.
Only part of this genome's gene assignments is listed here.
Class: Metabolism > Amino acid metabolism

## Reactions
  L-Tryptophan => L-Formylkynurenine. L-Tryptophan + Oxygen <=> L-Formylkynurenine (R00678, EC 1.13.11.11). Catalysed by tryptophan 2,3-dioxygenase: kynA (JHX87_16320).
  3-Hydroxy-L-kynurenine => 3-Hydroxyanthranilate. 3-Hydroxy-L-kynurenine + H2O <=> 3-Hydroxyanthranilate + L-Alanine (R02668, EC 3.7.1.3). Catalysed by kynureninase: kynU (JHX87_09335).
  3-Hydroxyanthranilate => Cinnavalininate. 2 3-Hydroxyanthranilate + 4 Oxygen <=> Cinnavalininate + 2 Superoxide + 2 Hydrogen peroxide + 2 H+ (R02670, EC 1.11.1.21). Catalysed by catalase-peroxidase: katG (JHX87_16155).
  Indole-3-acetaldehyde => Indole-3-acetate. Indole-3-acetaldehyde + NAD+ + H2O <=> Indole-3-acetate + NADH + H+ (R02678, EC 1.2.1.3). Catalysed by aldehyde dehydrogenase (NAD+): JHX87_02985, JHX87_13230, JHX87_15040.
  (Indol-3-yl)acetamide => Indole-3-acetate. (Indol-3-yl)acetamide + H2O <=> Indole-3-acetate + Ammonia (R03096, EC 3.5.1.4). Catalysed by amidase: JHX87_00645.
  L-Formylkynurenine => Formylanthranilate. L-Formylkynurenine + H2O <=> Formylanthranilate + L-Alanine (R03936, EC 3.7.1.3). Catalysed by kynureninase: kynU.
  L-Kynurenine => Anthranilate. L-Kynurenine + H2O <=> Anthranilate + L-Alanine (R00987, EC 3.7.1.3). Catalysed by kynureninase: kynU.
  3-Hydroxykynurenamine => 4,8-Dihydroxyquinoline. 3-Hydroxykynurenamine + Oxygen <=> 4,8-Dihydroxyquinoline + Ammonia + Hydrogen peroxide (R04907, EC 1.4.3.4). Catalysed by monoamine oxidase: JHX87_14490.
  2-Oxoadipate => Glutaryl-CoA. 2-Oxoadipate + CoA + NAD+ <=> Glutaryl-CoA + CO2 + NADH + H+ (R01933, EC 1.2.1.-). Catalysed by dihydrolipoyl dehydrogenase: lpdA (JHX87_04150), lpdA (JHX87_05285), lpdA (JHX87_06550); 2-oxoglutarate dehydrogenase E2 component (dihydrolipoamide succinyltransferase): odhB (JHX87_05270).
  Glutaryl-CoA => Crotonoyl-CoA. Glutaryl-CoA + Electron-transferring flavoprotein <=> Crotonoyl-CoA + Reduced electron-transferring flavoprotein + CO2 (R02488, EC 1.3.8.6). Catalysed by glutaryl-CoA dehydrogenase: JHX87_14930.
  Crotonoyl-CoA => (S)-3-Hydroxybutanoyl-CoA. (S)-3-Hydroxybutanoyl-CoA <=> Crotonoyl-CoA + H2O (R03026, EC 4.2.1.17). Catalysed by 3-hydroxyacyl-CoA dehydrogenase / enoyl-CoA hydratase / 3-hydroxybutyryl-CoA epimerase: JHX87_04835.
  (S)-3-Hydroxybutanoyl-CoA => Acetoacetyl-CoA. (S)-3-Hydroxybutanoyl-CoA + NAD+ <=> Acetoacetyl-CoA + NADH + H+ (R01975, EC 1.1.1.35). Catalysed by 3-hydroxyacyl-CoA dehydrogenase / enoyl-CoA hydratase / 3-hydroxybutyryl-CoA epimerase: JHX87_04835.
  Acetoacetyl-CoA => Acetyl-CoA. 2 Acetyl-CoA <=> CoA + Acetoacetyl-CoA (R00238, EC 2.3.1.9). Catalysed by acetyl-CoA C-acetyltransferase: JHX87_01050, JHX87_04830, JHX87_06510, JHX87_11415, JHX87_14275.
  5-Hydroxykynurenamine => 4,6-Dihydroxyquinoline. 5-Hydroxykynurenamine + H2O + Oxygen <=> 4,6-Dihydroxyquinoline + Ammonia + Hydrogen peroxide + H2O (R04908, EC 1.4.3.4). Catalysed by monoamine oxidase: JHX87_14490.
  Serotonin => 5-Hydroxyindoleacetaldehyde. Serotonin + H2O + Oxygen <=> 5-Hydroxyindoleacetaldehyde + Ammonia + Hydrogen peroxide (R02908, EC 1.4.3.4). Catalysed by monoamine oxidase: JHX87_14490.
  5-Hydroxyindoleacetaldehyde => 5-Hydroxyindoleacetate. 5-Hydroxyindoleacetaldehyde + NAD+ + H2O <=> 5-Hydroxyindoleacetate + H+ + NADH (R04903, EC 1.2.1.3). Catalysed by aldehyde dehydrogenase (NAD+): JHX87_02985, JHX87_13230, JHX87_15040.
  Tryptamine => Indole-3-acetaldehyde. Tryptamine + H2O + Oxygen <=> Indole-3-acetaldehyde + Ammonia + Hydrogen peroxide (R02173, EC 1.4.3.4). Catalysed by monoamine oxidase: JHX87_14490.
